AGORA2 Ureaplasma parvum serovar 14 str ATCC 33697: Reactions with no subsystem
Organism: Ureaplasma parvum serovar 14 str ATCC 33697
3 reactions and 8 genes.

reaction | equation | compartment | EC | gene rule | PMID
ATP synthase (four protons for one ATP) | ADP [cytosol] + 4 H+ [extracellular space] + phosphate [cytosol] -> ATP [cytosol] + H2O [cytosol] + 3 H+ [cytosol] | several | 3.6.3.14 | UPA14_RS01960 and unknown gene and UPA14_RS01970 and (UPA14_RS01980 or UPA14_RS01975) and (WP_006688897.1 or UPA14_RS01950) and unknown genes and UPA14_RS01955 | -
flavin reductase (NAD) | H+ + NADH + Riboflavin -> NAD+ + Reduced riboflavin | cytosol | 1.5.1.36, 1.5.1.41 | UPA14_RS02910 | -
bio1 | 0.0079397 10-Formyltetrahydrofolate + 0.0079397 2-Demethylmenaquinone 8 + 0.0079397 5-Methyltetrahydrofolate + 0.0079397 acyl carrier protein + 0.0079397 Adenosylcobalamin + 0.26756 L-alanine + 0.0079397 S-Adenosyl-L-methionine + 0.1934 L-arginine + 0.14833 L-asparagine + 0.14833 L-aspartate + 41.2914 ATP + 0.0079397 calcium(2+) + 0.0079397 Chloride + 0.0085871 cardiolipin (tetraoctadecanoyl, n-C18:0) + 0.0085871 cardiolipin (14-methyl-hexadecanoyl, anteiso-C17) + 0.0085871 cardiolipin (15-methyl-hexadecanoyl, iso-C17) + 0.0079397 CoA + 0.0079397 Co2+ + 0.026124 CTP + 0.0079397 Cu2+ + 0.056954 L-cysteine + 0.019999 dATP + 0.0068813 dCTP + 0.0068813 dGTP + DNA replication + 0.019999 dTTP + 0.0079397 FAD + 0.0079397 Fe2+ + 0.0079397 Fe3+ + 0.261 L-glutamine + 0.261 L-glutamate + 0.40933 Glycine + 0.0079397 Reduced glutathione + 0.042403 GTP + 41.257 H+ + 0.081948 L-histidine + 0.27043 L-isoleucine + 0.0079397 potassium + 0.34746 L-leucine + 0.3237 L-lysine + 0.1135 L-methionine + 0.0079397 magnesium + 0.0079397 Mn2+ + 0.0079397 Menaquinone 8 + 0.0079397 NAD+ + 0.0079397 NADP+ + 0.0085871 phosphatidylethanolamine (dioctadecanoyl, n-C18:0) + 0.0085871 Phosphatidylethanolamine (14-methyl-hexadecanoyl, anteiso-C17) + 0.0085871 Phosphatidylethanolamine (15-methyl-hexadecanoyl, iso-C17) + 0.0085871 Phosphatidylglycerol (dioctadecanoyl, n-C18:0) + 0.0085871 Phosphatidylglycerol (14-methyl-hexadecanoyl, anteiso-C17) + 0.0085871 Phosphatidylglycerol (15-methyl-hexadecanoyl, iso-C17) + 0.17619 L-phenylalanine + 0.0079397 Protoheme + 0.16103 L-proline + Protein biosynthesis + 0.0079397 Putrescine + 0.0079397 Pyridoxal 5-phosphate + 0.0079397 Ubiquinone-8 + 0.0079397 Riboflavin + RNA transcription + 0.21675 L-serine + 0.0079397 Siroheme + 0.0079397 sulfate + 0.0079397 Spermidine + 0.0079397 5,6,7,8-Tetrahydrofolate + 0.0079397 Thiamine diphosphate + 0.18684 L-threonine + 0.054496 L-tryptophan + 0.11104 L-tyrosine + 0.028225 UTP + 0.30772 L-valine + 0.0079397 Zinc -> 41.257 ADP + 0.0079397 apoprotein + Produced biomass + 0.0079397 Cobinamide + 0.0079397 5,6-Dimethylbenzimidazole + 45.354 H2O + 41.2491 phosphate + 0.18491 Diphosphate | cytosol | - | - | -

Genes: UPA14_RS01960, UPA14_RS01970, UPA14_RS01980, UPA14_RS01975, WP_006688897.1, UPA14_RS01950, UPA14_RS01955, UPA14_RS02910